L-phenylalanine biosynthesis in Thermoanaerobacterium aotearoense SCUT27

Class: Amino-acid biosynthesis. Proteins placed by automatic annotation (unreviewed entries).

Sub-pathway: phenylpyruvate from prephenate
Step 1 of 1: prephenate dehydratase (EC 4.2.1.51). Genes: pheA (V518_1460, W9E928)
  prephenate + H(+) = 3-phenylpyruvate + CO2 + H2O [RHEA:21648]
